MapMan bin: Cell wall organisation > pectin > rhamnogalacturonan II > biosynthesis > glycosyl transferase (SIA)
Species: Zea mays
Database: MapMan bin assignment (MapMan store resource 537)
Identifier: 21.3.3.1.3
Parent bin: Cell wall organisation > pectin > rhamnogalacturonan II > biosynthesis

Genes assigned to this bin (7):
- LOC103630161 (G-type lectin S-receptor-like serine/threonine-protein kinase At2g19130)
- LOC103634492 (sialyltransferase-like protein 4)
- LOC109943657 (sialyltransferase-like protein 4)
- LOC732744 (sialyltransferase like protein)
- LOC732745 (sialyltransferase like protein)
- Zm00001d018140
- Zm00001d021320
